Organism: Magnetofaba australis IT-1. Proteins placed by automatic annotation (unreviewed entries).

Member: glycerol-3-phosphate dehydrogenase [NAD(P)(+)] (EC 1.1.1.94); glycerol-3-phosphate dehydrogenase (NAD(+)) (EC 1.1.1.8). Genes: gpsA (MAIT1_00083, A0A1Y2K8K0)
  sn-glycerol 3-phosphate + NAD(+) = dihydroxyacetone phosphate + NADH + H(+) [RHEA:11092]
  sn-glycerol 3-phosphate + NADP(+) = dihydroxyacetone phosphate + NADPH + H(+) [RHEA:11096]

Pathway: glycerophospholipid metabolism (membrane lipid metabolism) in Magnetofaba australis IT-1.
